A KEGG organism pathway
Organism: Campylobacter blaseri (Prokaryotes > Bacteria > Campylobacterota > Campylobacter)
Genes are placed on KEGG's reference pathway by orthology. The organism may not use every step.

[Reactions]
- O-1-Alk-1-enyl-2-acyl-sn-glycero-3-phosphoethanolamine => 1-(1-Alkenyl)-sn-glycero-3-phosphoethanolamine. O-1-Alk-1-enyl-2-acyl-sn-glycero-3-phosphoethanolamine + H2O <=> 1-(1-Alkenyl)-sn-glycero-3-phosphoethanolamine + Carboxylate (R07379, EC 3.1.1.4). Catalysed by phospholipase A1/A2: pldA (CBLAS_1707).
- 1-Radyl-2-acyl-sn-glycero-3-phosphocholine => 1-Organyl-2-lyso-sn-glycero-3-phosphocholine. 1-Radyl-2-acyl-sn-glycero-3-phosphocholine + H2O <=> 1-Organyl-2-lyso-sn-glycero-3-phosphocholine + Carboxylate (R07387, EC 3.1.1.4). Catalysed by phospholipase A1/A2: pldA.

This pathway is Ether lipid metabolism - Campylobacter blaseri.
KEGG pathway cbla00565
Class: Metabolism > Lipid metabolism
